Redox homeostasis > ascorbate-based redox regulation > dehydroascorbate reductase (DHAR)
Setaria italica, MapMan bin assignment (PLAZA 5.0)

Identifier: 10.5.3
Parent bin: Redox homeostasis > ascorbate-based redox regulation

Genes assigned to this bin (2):
- Seita.3G060800
- Seita.4G101400
